Organism: Mycobacteroides chelonae. Proteins placed by automatic annotation (unreviewed entries).

Sub-pathway: succinyl-CoA from 2-oxoglutarate (dehydrogenase route)
Step 1 of 1: dihydrolipoyllysine-residue succinyltransferase (EC 2.3.1.61); oxoglutarate dehydrogenase (succinyl-transferring) (EC 1.2.4.2); 2-oxoglutarate decarboxylase (EC 4.1.1.71); 2-hydroxy-3-oxoadipate synthase (EC 2.2.1.5). Genes: BKG84_04880 (A0A0E3XRG0)
  N(6)-[(R)-dihydrolipoyl]-L-lysyl-[protein] + succinyl-CoA = N(6)-[(R)-S(8)-succinyldihydrolipoyl]-L-lysyl-[protein] + CoA [RHEA:15213]
  N(6)-[(R)-lipoyl]-L-lysyl-[protein] + 2-oxoglutarate + H(+) = N(6)-[(R)-S(8)-succinyldihydrolipoyl]-L-lysyl-[protein] + CO2 [RHEA:12188]
  2-oxoglutarate + H(+) = succinate semialdehyde + CO2 [RHEA:10524]
  glyoxylate + 2-oxoglutarate + H(+) = 2-hydroxy-3-oxoadipate + CO2 [RHEA:14341]

Sub-pathway: succinate from succinyl-CoA (ligase route)
Step 1 of 1: succinate--CoA ligase (ADP-forming) (EC 6.2.1.5); succinate--CoA ligase (GDP-forming) (EC 6.2.1.4). Genes: sucD (BKG84_06560, A0A0E3TP69), sucC (BKG84_06565, A0A0E3TPI4)
  succinate + ATP + CoA = succinyl-CoA + ADP + phosphate [RHEA:17661]
  GTP + succinate + CoA = succinyl-CoA + GDP + phosphate [RHEA:22120]

Sub-pathway: fumarate from succinate (eukaryal route)
Step 1 of 1: succinate dehydrogenase (EC 1.3.5.1). Genes: BKG84_17650 (A0A1S1LNQ6)
  a quinone + succinate = fumarate + a quinol [RHEA:40523]

Sub-pathway: (S)-malate from fumarate
Step 1 of 1: fumarate hydratase (EC 4.2.1.2). Genes: aspA (BKG84_05575, A0A1S1M7A6)
  (S)-malate = fumarate + H2O [RHEA:12460]

Sub-pathway: oxaloacetate from (S)-malate (quinone route)
Step 1 of 1: malate dehydrogenase (quinone) (EC 1.1.5.4). Genes: mqo (BKG84_23085, A0A1S1JWB8), mqo (BKG84_21515, A0A1S1LS62)
  (S)-malate + a quinone = a quinol + oxaloacetate [RHEA:46012]

Sub-pathway: isocitrate from oxaloacetate
Step 1 of 2: citrate synthase (unknown stereospecificity) (EC 2.3.3.16); citrate (Si)-synthase (EC 2.3.3.1). Genes: BKG84_07670 (A0A1S1LXB1), BKG84_13050 (A0A1S1M7B2)
  oxaloacetate + acetyl-CoA + H2O = citrate + CoA + H(+) [RHEA:16845]
Step 2 of 2: aconitate hydratase (EC 4.2.1.3); 2-methylisocitrate dehydratase (EC 4.2.1.99). Genes: BKG84_21760 (A0A1S1LZK3)
  citrate = D-threo-isocitrate [RHEA:10336]
  (2S,3R)-3-hydroxybutane-1,2,3-tricarboxylate = 2-methyl-cis-aconitate + H2O [RHEA:17941]

Not placed at a step:
Other members. Genes: BKG84_07730 (A0A1S1M6Y6)

Pathway: tricarboxylic acid cycle (carbohydrate metabolism) in Mycobacteroides chelonae.
